Pantoea_conspicua (RamanLab/Metabolic-Modelling-of-the-ISS-Microbiome): Lysine degradation
Organism: Pantoea conspicua
3 reactions and 2 genes.
The model file names no subsystems; reactions are grouped by the subsystem or pathway that their identifiers have in BiGG, VMH, KEGG or MetaCyc, so a group may be only a fragment of its pathway.

reaction | equation | compartment | EC | gene rule | PMID
L-lysine carboxy-lyase (cadaverine-forming) | L-Lysine + H+ -> CO2 + Cadaverine | cytosol | 4.1.1.18 | HA41_RS12035 | -
6-Amino-2-oxohexanoate cyclation | 2-Oxo-6-aminocaproate -> H2O + H+ + delta1-Piperideine-2-carboxylate | cytosol | - | - | -
L-Lysine 2,3-aminomutase | L-Lysine <-> L-beta-Lysine | cytosol | 5.4.3.2 | HA41_RS20140 | -